Lachancea_fermentati (Yeast-Species-GEMs, models): Lysine degradation
Organism: Lachancea fermentati
15 reactions and 14 genes.

reaction | equation | compartment | EC | gene rule | PMID
acetyl-CoA C-acetyltransferase | 2 acetyl-CoA <=> acetoacetyl-CoA + CoA | cytoplasm | 2.3.1.9 | A0A1G4MJJ4_LACFM | -
acetyl-CoA C-acetyltransferase | 2 acetyl-CoA <=> acetoacetyl-CoA + CoA | mitochondrion | 2.3.1.9 | A0A1G4MJJ4_LACFM | -
aldehyde dehydrogenase (acetylaldehyde, NAD) | acetaldehyde + H2O + NAD => acetate + 2 H+ + NADH | mitochondrion | 1.2.1.5 | A0A1G4MIB6_LACFM or A0A1G4MIB6_LACFM or A0A1G4M7Q9_LACFM or A0A1G4MC91_LACFM | -
aldehyde dehydrogenase (acetylaldehyde, NADP) | acetaldehyde + H2O + NADP(+) => acetate + 2 H+ + NADPH | mitochondrion | 1.2.1.5 | A0A1G4MIB6_LACFM or A0A1G4MIB6_LACFM or A0A1G4M7Q9_LACFM or A0A1G4MC91_LACFM | -
aldehyde dehydrogenase (indole-3-acetaldehyde, NAD) | H2O + indol-3-ylacetaldehyde + NAD => 2 H+ + indole-3-acetate + NADH | mitochondrion | 1.2.1.5 | A0A1G4MIB6_LACFM or A0A1G4MIB6_LACFM or A0A1G4M7Q9_LACFM or A0A1G4MC91_LACFM | -
aldehyde dehydrogenase (indole-3-acetaldehyde, NADP) | H2O + indol-3-ylacetaldehyde + NADP(+) => 2 H+ + indole-3-acetate + NADPH | mitochondrion | 1.2.1.5 | A0A1G4MIB6_LACFM or A0A1G4MIB6_LACFM or A0A1G4M7Q9_LACFM or A0A1G4MC91_LACFM | -
Aminobutyraldehyde dehydrogenase | 4-aminobutanal + H2O + NAD => gamma-aminobutyrate + 2 H+ + NADH | mitochondrion | 1.2.1.5 | A0A1G4MIB6_LACFM or A0A1G4MIB6_LACFM or A0A1G4M7Q9_LACFM or A0A1G4MC91_LACFM | -
saccharopine dehydrogenase (NADP, L-glutamate forming) | H+ + L-allysine + L-glutamate + NADPH => H2O + L-saccharopine + NADP(+) | cytoplasm | 1.5.1.10 | A0A1G4M8X1_LACFM | -
saccharopine dehydrogenase (NAD, L-lysine forming) | H2O + L-saccharopine + NAD => 2-oxoglutarate + H+ + L-lysine + NADH | cytoplasm | 1.5.1.7 | A0A1G4MAH1_LACFM | -
aldehyde dehydrogenase (acetaldehyde, NADP) | acetaldehyde + H2O + NADP(+) => acetate + 2 H+ + NADPH | cytoplasm | 1.2.1.4 | A0A1G4MIB6_LACFM or A0A1G4MIB6_LACFM or A0A1G4M7Q9_LACFM or A0A1G4MC91_LACFM | -
aldehyde dehydrogenase (indole-3-acetaldehyde, NADP) | H2O + indol-3-ylacetaldehyde + NADP(+) => 2 H+ + indole-3-acetate + NADPH | cytoplasm | 1.2.1.4 | A0A1G4MIB6_LACFM or A0A1G4MIB6_LACFM or A0A1G4M7Q9_LACFM or A0A1G4MC91_LACFM | -
succinate-semialdehyde dehydrogenase (NADP) | H2O + NADP(+) + succinic semialdehyde => 2 H+ + NADPH + succinate | cytoplasm | 1.2.1.16 | A0A1G4MKC3_LACFM or A0A1G4MAA4_LACFM | -
glycine-cleavage complex (lipoamide) | dihydrolipoamide + NAD => H+ + lipoamide + NADH | mitochondrion | 1.2.4.2, 1.4.4.2, 1.8.1.4, 2.1.2.10, 2.3.1.61 | (A0A1G4MCK6_LACFM and A0A1G4MCM7_LACFM and A0A1G4M885_LACFM and A0A1G4M992_LACFM) or (A0A1G4MJZ1_LACFM and A0A1G4M885_LACFM and A0A1G4ME35_LACFM) | -
oxoglutarate dehydrogenase (lipoamide) | 2-oxoglutarate + H+ + lipoamide => CO2 + S(8)-succinyldihydrolipoamide | mitochondrion | 1.2.4.2, 1.8.1.4, 2.3.1.61 | A0A1G4MJZ1_LACFM and A0A1G4M885_LACFM and A0A1G4ME35_LACFM | -
oxoglutarate dehydrogenase (dihydrolipoamide S-succinyltransferase) | CoA + S(8)-succinyldihydrolipoamide => dihydrolipoamide + succinyl-CoA | mitochondrion | 1.2.4.2, 1.8.1.4, 2.3.1.61 | A0A1G4MJZ1_LACFM and A0A1G4M885_LACFM and A0A1G4ME35_LACFM | -